Coenzyme A biosynthesis in Plesiocystis pacifica SIR-1

Class: Cofactor biosynthesis. Proteins placed by automatic annotation (unreviewed entries).

Sub-pathway: CoA from (R)-pantothenate
Step 1 of 5: pantothenate kinase (EC 2.7.1.33). Genes: coaX (PPSIR1_33586, A6GE61)
  (R)-pantothenate + ATP = (R)-4'-phosphopantothenate + ADP + H(+) [RHEA:16373]
Step 3 of 5: phosphopantothenoylcysteine decarboxylase (EC 4.1.1.36); phosphopantothenate--cysteine ligase (CTP) (EC 6.3.2.5). Genes: coaBC (PPSIR1_09935, A6G9U7)
  N-[(R)-4-phosphopantothenoyl]-L-cysteine + H(+) = (R)-4'-phosphopantetheine + CO2 [RHEA:16793]
  (R)-4'-phosphopantothenate + L-cysteine + CTP = N-[(R)-4-phosphopantothenoyl]-L-cysteine + CMP + diphosphate + H(+) [RHEA:19397]
Step 4 of 5: pantetheine-phosphate adenylyltransferase (EC 2.7.7.3). Genes: coaD (PPSIR1_01407, A6G8D2)
  (R)-4'-phosphopantetheine + ATP + H(+) = 3'-dephospho-CoA + diphosphate [RHEA:19801]
Step 5 of 5: dephospho-CoA kinase (EC 2.7.1.24). Genes: coaE (PPSIR1_12683, A6G041)
  3'-dephospho-CoA + ATP = ADP + CoA + H(+) [RHEA:18245]
